pyruvate fermentation to ethanol II

Organism: Zea mays Tzi8
Source: MaizeGDB_E2P2_Tzi8 E2P2 pathway table (computationally predicted pathway/genome database)

Reaction steps:
1. H+ + pyruvate => acetaldehyde + CO2 (EC 4.1.1.1; RXN-6161)
   enzyme: pyruvate decarboxylase, encoded by Zm00042ab014140, Zm00042ab182970, Zm00042ab221550, Zm00042ab308140, Zm00042ab346510, Zm00042ab351550, Zm00042ab368200, Zm00042ab392370
2. acetaldehyde + NADH + H+ <=> ethanol + NAD+ (EC 1.1.1.1; ALCOHOL-DEHYDROG-RXN)
   enzyme: alcohol dehydrogenase, encoded by Zm00042ab007290, Zm00042ab007310, Zm00042ab027110, Zm00042ab027120, Zm00042ab058160, Zm00042ab173890, Zm00042ab193080, Zm00042ab269680

Genes (16): Zm00042ab014140, Zm00042ab182970, Zm00042ab221550, Zm00042ab308140, Zm00042ab346510, Zm00042ab351550, Zm00042ab368200, Zm00042ab392370, Zm00042ab007290, Zm00042ab007310, Zm00042ab027110, Zm00042ab027120, Zm00042ab058160, Zm00042ab173890, Zm00042ab193080, Zm00042ab269680

Identifier: PWY-5486
Synonyms: pyruvic acid fermentation to ethanol II
Pathway class: Pyruvate Fermentation to Ethanol
Linked pathways: pyruvate -> chitin deacetylation
Evidence in the reference record: computational

Summary (from the reference record of this pathway):
Plants need to be able to survive under low oxygen conditions, for example, during flooding. In order to be able to maintain glycolysis under these conditions, they need to regenerate NAD+ through fermentation. There is evidence for the presence of the two enzymes required for the conversion of pyruvate to ethanol via an acetaldehyde intermediate in Arabidopsis [PMID 12857811]. In general, this is a common natural pathway that is also used for the generation of alcoholic beverages and breads. The enzyme pyruvate decarboxylase (PDC) catalyzes the key step of this pathway. This enzyme is common in higher plants and fungi, but is rare in prokaryotes, and completely absent in animals[PMID 9655927]. The only prokaryotes in which PDC activity has been confirmed (as of 2007) are Zymomonas mobilis, Sarcina ventriculi, Clostridium botulinum, Acetobacter species and Erwinia amylovora. While the pathway in mostly known for its occurence in yeast, it is also common in higher plants upon conditions of oxygen deprivation caused by flooding (see sucrose degradation II (sucrose synthase)). General Background This pathway describes a fermentation of pyruvate to ethanol, a common natural pathway that is also used for the generation of alcoholic beverages and breads. The enzyme ENZRXN-12106 (PDC) catalyzes the key step of this pathway. This enzyme is common in higher plants and fungi, but is rare in prokaryotes, and completely absent in animals [PMID 9655927]. The only prokaryotes in which PDC activity has been confirmed (as of 2007) are Zymomonas mobilis, Clostridium ventriculi, Clostridium botulinum, Acetobacter species and Erwinia amylovora. While the pathway in mostly known for its occurence in yeast, it is also common in higher plants upon conditions of oxygen deprivation caused by flooding (see sucrose degradation II (sucrose synthase)).
